One subsystem of Gut microbiome atlas model msp_1801, a genome-scale metabolic model of Haemophilus parahaemolyticus (metagenomic species pangenome msp_1801): 15 reactions.
The model file names no subsystems; reactions are grouped by the subsystem or pathway that their identifiers have in BiGG, VMH, KEGG or MetaCyc, so a group may be only a fragment of its pathway.

- Acetyl-CoA + L-Serine => CoA + O-Acetyl-L-serine in the cytosol. serine O-acetyltransferase (EC 2.3.1.30), no gene assigned.
- H2S + O-Acetyl-L-serine => Acetate + H+ + L-Cysteine in the cytosol. O3-Acetyl-L-serine acetate-lyase (adding hydrogen sulfide) (EC 2.5.1.47, 2.5.1.65, 4.2.99.8), no gene assigned.
- H2O + L-Cysteine => NH3 + Pyruvate + H2S in the cytosol. L-Cysteine L-homocysteine-lyase (deaminating) (EC 4.1.99.1, 4.4.1.1, 4.4.1.8), no gene assigned.
- H2O + L-Cystine <=> NH3 + Pyruvate + Thiocysteine in the cytosol. L-Cystine Lysteine-lyase (deaminating) (EC 4.4.1.1, 4.4.1.8), no gene assigned.
- 2-Oxoglutarate + L-Cysteine <=> L-Glutamate + Mercaptopyruvate in the cytosol. L-Cysteine:2-oxoglutarate aminotransferase (EC 2.6.1.3, 2.6.1.1), no gene assigned.
- 2-Oxoglutarate + L-Cysteate <=> L-Glutamate + 3-Sulfopyruvate in the cytosol. L-Cysteate:2-oxoglutarate aminotransferase (EC 2.6.1.1), no gene assigned.
- L-Glutamate + 3-Sulfinopyruvate => 2-Oxoglutarate + 3-Sulfinoalanine in the cytosol. 3-Sulfino-L-alanine:2-oxoglutarate aminotransferase (EC 2.6.1.1), no gene assigned.
- Sulfite + Mercaptopyruvate => Pyruvate + H+ + H2S2O3 in the cytosol. 3-Mercaptopyruvate:cyanide sulfurtransferase (EC 2.8.1.2), no gene assigned.
- L-Serine <=> H2O + Dehydroalanine in the cytosol. L-Serine hydro-lyase (deaminating) (EC 4.3.1.17), no gene assigned.
- H2O + O-Succinyl-L-homoserine => NH3 + Succinate + H+ + 2-Oxobutyrate in the cytosol. O-Succinyl-L-homoserine succinate-lyase (adding cysteine) (EC 2.5.1.48, 4.2.99.9), no gene assigned.
- H2O + 5-Methylthioadenosine <=> Adenine + 5-Methylthio-D-ribose in the cytosol. Methylthioadenosine methylthioribohydrolase (EC 3.2.2.16, 3.2.2.9), no gene assigned.
- H2O + S-Adenosyl-homocysteine <=> Adenine + S-Ribosylhomocysteine in the cytosol. S-Adenosyl-L-homocysteine homocysteinylribohydrolase (EC 3.2.2.9), no gene assigned.
- 5-Methyltetrahydropteroyltri-L-glutamate + Homocysteine => L-Methionine + Tetrahydropteroyltri-L-glutamate in the cytosol. 5-Methyltetrahydropteroyltri-L-glutamate:L-homocysteine (EC 2.1.1.14), no gene assigned.
- H2O + ATP + L-Methionine <=> Phosphate + PPi + S-Adenosyl-L-methionine in the cytosol. ATP:L-methione S-adenosyltransferase (EC 2.5.1.6), no gene assigned.
- S-Adenosyl-L-methionine + DNA cytosine => S-Adenosyl-homocysteine + H+ + DNA 5-methylcytosine in the cytosol. S-Adenosyl-L-methionine:DNA (cytosine-5-)-methyltransferase (EC 2.1.1.37), no gene assigned.

Subsystem: Cysteine and methionine metabolism